serotonin and melatonin biosynthesis in Chlorella ohadii
Subsystem of Chlorella Ohadii GEM (fayazsoleymani/c_ohadii_GEM), a genome-scale metabolic model of Chlorella ohadii. It holds 4 reactions and 7 genes.
The model file names no subsystems; reactions are grouped by the subsystem or pathway that their identifiers have in BiGG, VMH, KEGG or MetaCyc, so a group may be only a fragment of its pathway.

1. 5-hydroxy-L-tryptophan decarboxylase;5-hydroxytryptophan decarboxylase (arm_RXN3DJ-170), EC 4.1.1.28
   5-hydroxy-L-tryptophan [cytoplasm] + H+ [cytoplasm] -> pmet_RXN3DJ-170 [0]
   Genes: KAI7835366.1 or KAI7846406.1

2. serotonin N-acetyltransferase (arm_RXN3DJ-35528), EC 2.3.1.87
   acetyl-CoA [thylakoidPlastid] + serotonin [thylakoidPlastid] -> pmet_RXN3DJ-35528 [0]
   Genes: KAI7837122.1 and KAI7843693.1

3. hydroxyindole O-methyltransferase;acetylserotonin O-methyltransferase (arm_ACETYLSEROTONIN-O-METHYLTRANSFERASE-RXN), EC 2.1.1.4
   S-adenosyl-L-methionine [cytoplasm] + N-acetyl-serotonin [cytoplasm] -> pmet_ACETYLSEROTONIN-O-METHYLTRANSFERASE-RXN [0]
   Genes: KAI7839004.1 or KAI7845081.1

4. tryptophan 5-hydroxylase (TRYPTOPHAN-5-MONOOXYGENASE-RXN), EC 1.14.16.4
   5678-TETRAHYDROPTERIDINE + oxygen + L-tryptophan -> 4a-Hydroxytetrahydroopteridines + 5-hydroxy-L-tryptophan  (mitochondrion)
   Genes: KAI7840231.1